Polyprenyl Metabolism in Dermatophilus congolensis DSM 44180 NBRC 105199
Subsystem of EMBL GEMs Dermatophilus congolensis DSM 44180 NBRC 105199, a genome-scale metabolic model of Dermatophilus congolensis DSM 44180 NBRC 105199. It holds 5 reactions and 2 genes.
The model file names no subsystems; reactions are grouped by the subsystem or pathway that their identifiers have in BiGG, VMH, KEGG or MetaCyc, so a group may be only a fragment of its pathway.

reaction | equation | compartment | EC | gene rule | PMID
DCPDPS | Farnesyl diphosphate + 7 Isopentenyl diphosphate → 7 Diphosphate + (E,E,E,E,E,E,E,Z,Z) Decaprenyl diphosphate | cytosol | - | - | -
UDPDPS2 | Isopentenyl diphosphate + (E,E,E,E,E,E,E,Z,Z) Decaprenyl diphosphate → Diphosphate + Undecaprenyl diphosphate | cytosol | - | WP_034401534.1 | -
DPPS: Decaprenyl synthase | Farnesyl diphosphate + 7 Isopentenyl diphosphate → 7 Diphosphate + All trans Decaprenyl diphosphate | cytosol | 2.5.1.91 | - | -
UDPDPS: Undecaprenyl-diphosphate synthase | Isopentenyl diphosphate + All trans Decaprenyl diphosphate → Diphosphate + Undecaprenyl diphosphate | cytosol | - | WP_034401534.1 | -
MECDPDH: 2C-methyl-D-erythritol 2,4 cyclodiphosphate dehydratase | 2-C-methyl-D-erythritol 2,4-cyclodiphosphate + H+ → 1-hydroxy-2-methyl-2-(E)-butenyl 4-diphosphate + H2O | cytosol | - | ispG | -

Genes: ispG, WP_034401534.1